Lipopolysaccharide biosynthesis in Phytopseudomonas flavescens

Class: Bacterial outer membrane biogenesis. Proteins placed by automatic annotation (unreviewed entries).

Member: 3-deoxy-8-phosphooctulonate synthase (EC 2.5.1.55). Genes: kdsA (FHR27_000124, A0A7Y9XK53)
  D-arabinose 5-phosphate + phosphoenolpyruvate + H2O = 3-deoxy-alpha-D-manno-2-octulosonate-8-phosphate + phosphate [RHEA:14053]
Member: Kdo2-lipid IVA acyltransferase (EC 2.3.1.241). Genes: lpxL (FHR27_000608, A0A7Y9XIN5)
  an alpha-Kdo-(2->4)-alpha-Kdo-(2->6)-lipid IVA + a fatty acyl-[ACP] = an alpha-Kdo-(2->4)-alpha-Kdo-(2->6)-(acyl)-lipid IVA + holo-[ACP] [RHEA:69396]
